Pathway: Basal cell carcinoma - Saimiri boliviensis boliviensis (Bolivian squirrel monkey)
KEGG pathway sbq05217
Organism: Saimiri boliviensis boliviensis (Bolivian squirrel monkey) (Eukaryotes > Animals > Mammals > Primates)
The steps and any description are KEGG's general ones. This genome's genes are matched to them by orthology.
Class: Human Diseases > Cancer: specific types

[Interactions and regulation (reference wiring, genes placed by orthology)]
  SHH inhibits PTCH1.
  TP53 has lost its interaction with CDKN1A, GADD45B/GADD45G/GADD45A, BAX, BAK1, DDB2 and POLK.
  SMO activates SUFU.
  SUFU has lost its interaction with GLI1/GLI2/GLI3.
  GLI1/GLI2/GLI3 induces expression of BMP2/BMP4, HHIP, GLI1, PTCH1/PTCH2 and WNT2 group (WNT2, WNT2B, WNT3A, WNT3, WNT4, WNT5B, WNT5A, WNT6, WNT7A, WNT8A, WNT8B, WNT9B, WNT10A, WNT10B, WNT11, WNT16, WNT1).
  WNT2 group activates FZD2 group (FZD2, FZD3, FZD4, FZD5, FZD6, FZD1, FZD7, FZD9, FZD10).
  FZD2 group activates DVL2/DVL1/DVL3.
  DVL2/DVL1/DVL3 inhibits GSK3B.
  GSK3B inhibits CTNNB1.
  CTNNB1 activates TCF7 group (TCF7, TCF7L1, TCF7L2, LEF1).
  KIF7 binds SUFU.

[Genes]
  WNT2 (101037307): protein Wnt-2 [K00182]
  WNT2B (101051098): protein Wnt-2b isoform X1 [K00182]
  WNT3A (101035500): protein Wnt-3a [K00312]
  WNT3 (101048838): proto-oncogene Wnt-3 isoform X1 [K00312]
  WNT4 (101050255): protein Wnt-4 [K00408]
  WNT5B (101038250): protein Wnt-5b isoform X1 [K00444]
  WNT5A (101040063): protein Wnt-5a isoform X2 [K00444]
  WNT6 (101028364): protein Wnt-6 [K00445]
  WNT7A (101027644): protein Wnt-7a [K00572]
  WNT8A (101037830): LOW QUALITY PROTEIN: protein Wnt-8a [K00714]
  WNT8B (101041057): protein Wnt-8b [K00714]
  WNT9B (104650180): protein Wnt-9b [K01064]
  WNT10A (101029432): protein Wnt-10a [K01357]
  WNT10B (101043819): protein Wnt-10b [K01357]
  WNT11 (101050295): protein Wnt-11 [K01384]
  WNT16 (101032778): protein Wnt-16 isoform X1 [K01558]
  APC2 (101034942): adenomatous polyposis coli protein 2 [K02085]
  101049516: adenomatous polyposis coli protein isoform X1 [K02085]
  CTNNB1 (101043327): catenin beta-1 isoform X1 [K02105]
  AXIN1 (101035780): axin-1 isoform X2 [K02157]
  BAX (101050177): apoptosis regulator BAX [K02159]
  FZD2 (101046720): frizzled-2 [K02235]
  FZD3 (101037304): frizzled-3 [K02329]
  DVL2 (101028835): segment polarity protein dishevelled homolog DVL-2 isoform X1 [K02353]
  DVL1 (101035529): segment polarity protein dishevelled homolog DVL-1 [K02353]
  DVL3 (101044711): segment polarity protein dishevelled homolog DVL-3 isoform X1 [K02353]
  FZD4 (101054300): frizzled-4 [K02354]
  FZD5 (101036058): frizzled-5 [K02375]
  FZD6 (101047742): frizzled-6 [K02376]
  FZD1 (101030044): frizzled-1 [K02432]
  FZD7 (101049451): frizzled-7 [K02432]
  TCF7 (101029076): LOW QUALITY PROTEIN: transcription factor 7 [K02620]
  FZD9 (101030134): frizzled-9 [K02842]
  FZD10 (101032028): frizzled-10 [K02842]
  GSK3B (101051107): glycogen synthase kinase-3 beta isoform X2 [K03083; EC 2.7.11.26]
  WNT1 (101044133): proto-oncogene Wnt-1 [K03209]
  POLK (101034259): DNA polymerase kappa [K03511; EC 2.7.7.7]
  AXIN2 (101036328): axin-2 isoform X1 [K04385]
  GADD45B (101030208): growth arrest and DNA damage-inducible protein GADD45 beta [K04402]
  GADD45G (101039106): growth arrest and DNA damage-inducible protein GADD45 gamma [K04402]
  GADD45A (101047513): growth arrest and DNA damage-inducible protein GADD45 alpha [K04402]
  TP53 (101043647): cellular tumor antigen p53 [K04451]
  TCF7L1 (101033762): transcription factor 7-like 1 [K04490]
  TCF7L2 (101037011): transcription factor 7-like 2 [K04491]
  LEF1 (101047688): lymphoid enhancer-binding factor 1 isoform X1 [K04492]
  BMP4 (101038031): bone morphogenetic protein 4 [K04662]
  PTCH1 (101048276): protein patched homolog 1 [K06225]
  SMO (101028873): smoothened homolog [K06226]
  SUFU (101051448): suppressor of fused homolog isoform X1 [K06229]
  GLI3 (101048440): transcriptional activator GLI3 [K06230]
  HHIP (101039152): hedgehog-interacting protein isoform X1 [K06231]
  CDKN1A (101041919): cyclin-dependent kinase inhibitor 1 isoform X2 [K06625]
  DDB2 (101027903): DNA damage-binding protein 2 isoform X2 [K10140]
  PTCH2 (101032669): protein patched homolog 2 isoform X1 [K11101]
  SHH (101034605): sonic hedgehog protein [K11988]
  BAK1 (101041291): bcl-2 homologous antagonist/killer [K14021]
  GLI1 (101033043): zinc finger protein GLI1 isoform X1 [K16797]
  GLI2 (101053117): zinc finger protein GLI2 isoform X1 [K16798]
  KIF7 (101052615): kinesin-like protein KIF7 [K18806]
  BMP2 (101050026): bone morphogenetic protein 2 [K21283]
